Ether lipid metabolism - Capsicum annuum (peppers)
KEGG pathway cann00565
Organism: Capsicum annuum (peppers) (Eukaryotes > Plants > Eudicots > Nightshade family)
Derived from the reference map by orthology, which does not show that the pathway is active here.
Class: Metabolism > Lipid metabolism

Reactions
O-1-Alk-1-enyl-2-acyl-sn-glycero-3-phosphoethanolamine => 1-(1-Alkenyl)-sn-glycero-3-phosphoethanolamine. O-1-Alk-1-enyl-2-acyl-sn-glycero-3-phosphoethanolamine + H2O <=> 1-(1-Alkenyl)-sn-glycero-3-phosphoethanolamine + Carboxylate (R07379, EC 3.1.1.4). Catalysed by secretory phospholipase A2: 107877999; TAG lipase / steryl ester hydrolase / phospholipase A2 / LPA acyltransferase: 107843863, 107843908.
O-1-Alk-1-enyl-2-acyl-sn-glycero-3-phosphoethanolamine => 1-Alkenyl-2-acylglycerol. O-1-Alk-1-enyl-2-acyl-sn-glycero-3-phosphoethanolamine + H2O <=> 1-Alkenyl-2-acylglycerol + Ethanolamine phosphate (R07381, EC 3.1.4.3). Catalysed by phospholipase C: 107875252, 107863938, 124897132.
O-1-Alk-1-enyl-2-acyl-sn-glycero-3-phosphoethanolamine <=> 1-Alkenyl-2-acylglycerol. O-1-Alk-1-enyl-2-acyl-sn-glycero-3-phosphoethanolamine + CMP <=> 1-Alkenyl-2-acylglycerol + CDP-ethanolamine (R07384, EC 2.7.8.1). Catalysed by ethanolaminephosphotransferase: 107847585.
O-1-Alk-1-enyl-2-acyl-sn-glycero-3-phosphoethanolamine => 2-Acyl-1-(1-alkenyl)-sn-glycero-3-phosphate. O-1-Alk-1-enyl-2-acyl-sn-glycero-3-phosphoethanolamine + H2O <=> 2-Acyl-1-(1-alkenyl)-sn-glycero-3-phosphate + Ethanolamine (R07385, EC 3.1.4.4). Catalysed by phospholipase D1/2: 107866274, 107861953, 107852337, 107852341, 107861743, 107866834, 107847709, 107879269, 107876031, 107839653, 107842330, 107872649, 107859829, 107839907; phospholipase D3/4: 107839137.
1-Organyl-2-lyso-sn-glycero-3-phosphocholine => 2-Acetyl-1-alkyl-sn-glycero-3-phosphocholine. Acetyl-CoA + 1-Organyl-2-lyso-sn-glycero-3-phosphocholine <=> CoA + 2-Acetyl-1-alkyl-sn-glycero-3-phosphocholine (R03437, EC 2.3.1.67). Catalysed by lysophosphatidylcholine acyltransferase / lyso-PAF acetyltransferase: 107867038, 107872567; lysophospholipid acyltransferase: 107865980, 107849715.
1-Organyl-2-lyso-sn-glycero-3-phosphocholine => 1-Radyl-2-acyl-sn-glycero-3-phosphocholine. Acyl-CoA + 1-Organyl-2-lyso-sn-glycero-3-phosphocholine <=> CoA + 1-Radyl-2-acyl-sn-glycero-3-phosphocholine (R03438, EC 2.3.1.23). Catalysed by lysophosphatidylcholine acyltransferase / lyso-PAF acetyltransferase: 107867038, 107872567.
1-Radyl-2-acyl-sn-glycero-3-phosphocholine => 1-Organyl-2-lyso-sn-glycero-3-phosphocholine. 1-Radyl-2-acyl-sn-glycero-3-phosphocholine + H2O <=> 1-Organyl-2-lyso-sn-glycero-3-phosphocholine + Carboxylate (R07387, EC 3.1.1.4). Catalysed by secretory phospholipase A2: 107877999; TAG lipase / steryl ester hydrolase / phospholipase A2 / LPA acyltransferase: 107843863, 107843908.
1-Alkyl-2-acylglycerol => 1-Alkyl-2-acylglycerophosphoethanolamine. CDP-ethanolamine + 1-Alkyl-2-acylglycerol <=> CMP + 1-Alkyl-2-acylglycerophosphoethanolamine (R06364, EC 2.7.8.1). Catalysed by ethanolaminephosphotransferase: 107847585.
